AGORA2 Klebsiella aerogenes CAV1320: Cholesterol metabolism
Organism: Klebsiella aerogenes CAV1320
4 reactions and 3 genes.
Reactions are grouped by the subsystem they have in other AGORA2 strains.

1. Dimethylallyltranstransferase (DMATT), EC 2.5.1.1
   Dimethylallyl diphosphate + Isopentenyl diphosphate => Geranyl diphosphate + Diphosphate  (cytoplasm)
   Genes: Klebsiella_aerogenes_CAV1320__.RAST.CDS.3680 and unknown genes and Klebsiella_aerogenes_CAV1320__.RAST.CDS.2066
   Rhea 22411; KEGG R01658; MetaNetX MNXR97512

2. Geranyltranstransferase (GRTT), EC 2.5.1.10
   Geranyl diphosphate + Isopentenyl diphosphate => Farnesyl diphosphate + Diphosphate  (cytoplasm)
   Genes: Klebsiella_aerogenes_CAV1320__.RAST.CDS.3680 and unknown genes and Klebsiella_aerogenes_CAV1320__.RAST.CDS.2066
   Rhea 19364; KEGG R02003; MetaNetX MNXR99634

3. Farnesyltranstransferase (FRTT), EC 2.5.1.29
   Farnesyl diphosphate + Isopentenyl diphosphate => 2-trans,6-trans,10-trans-geranylgeranyl diphosphate(3-) + Diphosphate  (cytoplasm)
   Genes: Klebsiella_aerogenes_CAV1320__.RAST.CDS.3680
   MetaNetX MNXR55435

4. Farnesyltranstransferase (Trans, Trans, Cis-Geranylgeranyl Diphosphate-Generating) (FT), EC 2.5.1.-
   Farnesyl diphosphate + Isopentenyl diphosphate => Diphosphate + trans,trans,cis-Geranylgeranyl diphosphate  (cytoplasm)
   Genes: Klebsiella_aerogenes_CAV1320__.RAST.CDS.2265
   MetaNetX MNXR99666

Genes: Klebsiella_aerogenes_CAV1320__.RAST.CDS.3680, Klebsiella_aerogenes_CAV1320__.RAST.CDS.2066, Klebsiella_aerogenes_CAV1320__.RAST.CDS.2265